Organism: Capsicum annuum
Source: MapMan bin assignment (PLAZA 5.0)

Genes assigned to this bin (1):
- CAN.G1557.8

MapMan bin: RNA processing > pre-mRNA splicing > U2-type-intron-specific major spliceosome > U2 small nuclear ribonucleoprotein particle (snRNP) > splicing factor 3B complex > component SF3B3
Identifier: 16.2.1.2.4.3
Parent bin: RNA processing > pre-mRNA splicing > U2-type-intron-specific major spliceosome > U2 small nuclear ribonucleoprotein particle (snRNP) > splicing factor 3B complex
